MapMan bin: Cytoskeleton organisation > microtubular network > microtubule Tubulin heterodimer formation > gamma-Tubulin Ring Complex (gamma-TuRC) > component GCP4
Species: Dioscorea dumetorum
Database: MapMan bin assignment (PLAZA 5.0)
Identifier: 20.1.2.1.4
Parent bin: Cytoskeleton organisation > microtubular network > microtubule Tubulin heterodimer formation > gamma-Tubulin Ring Complex (gamma-TuRC)

Genes assigned to this bin (1):
- DDU479G0116
